MapMan bin: RNA biosynthesis > RNA polymerase II-dependent transcription > RNA polymerase-II assembly and nuclear import > assembly factor (RPAP3)
Species: Cucumis sativus
Database: MapMan bin assignment (MapMan store resource 536)
Identifier: 15.3.1.1
Parent bin: RNA biosynthesis > RNA polymerase II-dependent transcription > RNA polymerase-II assembly and nuclear import

Genes assigned to this bin (1):
- csav3_2g007140
